A KEGG organism pathway
Organism: Thermoflavifilum sp. (Prokaryotes > Bacteria > Bacteroidota > Thermoflavifilum)
Genes are placed on KEGG's reference pathway by orthology. The organism may not use every step.

Reaction sequence 1 (genes listed for only part of it)
1) D-Galactose <=> alpha-D-Galactose (R10619, EC 5.1.3.3). Catalysed by aldose 1-epimerase: IMW88_06245.
2) alpha-D-Galactose => alpha-D-Galactose 1-phosphate. ATP + alpha-D-Galactose <=> ADP + alpha-D-Galactose 1-phosphate (R01092, EC 2.7.1.6). Catalysed by galactokinase: galK (IMW88_00470).
3) alpha-D-Galactose 1-phosphate + UDP-glucose <=> UDP-alpha-D-galactose + D-Glucose 1-phosphate. Reaction R00955. No gene is listed for this step.
4) UDP-alpha-D-galactose <=> UDP-glucose. UDP-glucose <=> UDP-alpha-D-galactose (R00291, EC 5.1.3.2). Catalysed by UDP-glucose 4-epimerase: IMW88_02455, galE (IMW88_03000).

Further reactions
  D-Tagatose 6-phosphate <=> D-Tagatose 1,6-bisphosphate. D-Tagatose 6-phosphate + ATP <=> D-Tagatose 1,6-bisphosphate + ADP (R03236, EC 2.7.1.11). Catalysed by 6-phosphofructokinase 1: pfkA (IMW88_10970).
  D-Tagatose 6-phosphate <=> D-Tagatose 1,6-bisphosphate. CTP + D-Tagatose 6-phosphate <=> CDP + D-Tagatose 1,6-bisphosphate (R03237, EC 2.7.1.11). Catalysed by 6-phosphofructokinase 1: pfkA.
  D-Tagatose 6-phosphate <=> D-Tagatose 1,6-bisphosphate. UTP + D-Tagatose 6-phosphate <=> UDP + D-Tagatose 1,6-bisphosphate (R03238, EC 2.7.1.11). Catalysed by 6-phosphofructokinase 1: pfkA.
  D-Tagatose 6-phosphate <=> D-Tagatose 1,6-bisphosphate. ITP + D-Tagatose 6-phosphate <=> IDP + D-Tagatose 1,6-bisphosphate (R03239, EC 2.7.1.11). Catalysed by 6-phosphofructokinase 1: pfkA.
  Lactose => alpha-D-Glucose + D-Galactose. Lactose + H2O <=> alpha-D-Glucose + D-Galactose (R01678, EC 3.2.1.23). Catalysed by beta-galactosidase: IMW88_00730, IMW88_07430, IMW88_08770.
  alpha-D-Glucose <=> alpha-D-Glucose 6-phosphate. ATP + alpha-D-Glucose <=> ADP + alpha-D-Glucose 6-phosphate (R01786, EC 2.7.1.2). Catalysed by glucokinase: glk (IMW88_10835); glucokinase: IMW88_00480.
  Galactan => D-Galactose. Galactan + H2O <=> D-Galactose + Galactan (R01105, EC 3.2.1.23). Catalysed by beta-galactosidase: IMW88_00730, IMW88_07430, IMW88_08770.
  alpha-D-Galactosyl-(1->3)-1D-myo-inositol <=> D-Galactose + myo-Inositol. alpha-D-Galactosyl-(1->3)-1D-myo-inositol + H2O <=> myo-Inositol + D-Galactose (R01194, EC 3.2.1.22). Catalysed by alpha-galactosidase: IMW88_03355.
  Raffinose => Sucrose. Raffinose + H2O <=> D-Galactose + Sucrose (R01103, EC 3.2.1.22). Catalysed by alpha-galactosidase: IMW88_03355.
  Sucrose => D-Glucose + D-Fructose. Sucrose + H2O <=> D-Fructose + D-Glucose (R00801, EC 3.2.1.20). Catalysed by alpha-glucosidase: IMW88_00405, IMW88_04950, IMW88_11020.
  Melibiose => D-Galactose + D-Glucose. Melibiose + H2O <=> D-Galactose + D-Glucose (R01101, EC 3.2.1.22). Catalysed by alpha-galactosidase: IMW88_03355.
  Stachyose => D-Galactose + Raffinose. Stachyose + H2O <=> Raffinose + D-Galactose (R03634, EC 3.2.1.22). Catalysed by alpha-galactosidase: IMW88_03355.
  D-Gal alpha 1->6D-Gal alpha 1->6D-Glucose => Melibiose + D-Galactose. D-Gal alpha 1->6D-Gal alpha 1->6D-Glucose + H2O <=> D-Galactose + Melibiose (R05549, EC 3.2.1.22). Catalysed by alpha-galactosidase: IMW88_03355.
  D-Glucose 1-phosphate <=> alpha-D-Glucose 6-phosphate (R00959, EC 5.4.2.2). Catalysed by phosphoglucomutase: IMW88_10540.
  3-beta-D-Galactosyl-sn-glycerol <=> Glycerol + D-Galactose. 3-beta-D-Galactosyl-sn-glycerol + H2O <=> D-Galactose + Glycerol (R01104, EC 3.2.1.22). Catalysed by alpha-galactosidase: IMW88_03355.
  Epimelibiose <=> D-Mannose + D-Galactose. Epimelibiose + H2O <=> D-Mannose + D-Galactose (R01329, EC 3.2.1.22). Catalysed by alpha-galactosidase: IMW88_03355.
  Melibiitol <=> D-Sorbitol + D-Galactose. Melibiitol + H2O <=> D-Sorbitol + D-Galactose (R02926, EC 3.2.1.22). Catalysed by alpha-galactosidase: IMW88_03355.

This pathway is Galactose metabolism - Thermoflavifilum sp..
KEGG pathway theo00052
Class: Metabolism > Carbohydrate metabolism
